One subsystem of Methanobrevibacter gottschalkii (mohammadrezazargar/cowmunity1.0), a genome-scale metabolic model of Methanobrevibacter gottschalkii: 9 reactions and 5 genes.
The model file names no subsystems; reactions are grouped by the subsystem or pathway that their identifiers have in BiGG, VMH, KEGG or MetaCyc, so a group may be only a fragment of its pathway.

1. Isopentenyl-diphosphate delta3-delta2-isomerase, EC 5.3.3.2
   Isopentenyldiphosphate <-> DMAPP  (cytosol_0)
   Genes: fig|190974.3.peg.232

2. Dimethylallyl-diphosphate:isopentenyl-diphosphate, EC 2.5.1.1
   Isopentenyldiphosphate + DMAPP -> PPi + H+ + Geranyldiphosphate  (cytosol_0)
   Genes: unknown genes and fig|190974.3.peg.234

3. Geranyl-diphosphate:isopentenyl-diphosphate geranyltrans-transferase, EC 2.5.1.10
   Isopentenyldiphosphate + Geranyldiphosphate -> PPi + H+ + Farnesyldiphosphate  (cytosol_0)
   Genes: unknown gene and fig|190974.3.peg.234 and unknown genes

4. trans,trans-Farnesyl-diphosphate:isopentenyl-diphosphate farnesyltranstransferase, EC 2.5.1.29
   Isopentenyldiphosphate + Farnesyldiphosphate -> PPi + H+ + Geranylgeranyl diphosphate  (cytosol_0)
   Genes: fig|190974.3.peg.234

5. Undecaprenyl diphosphate synthase, EC 2.5.1.31
   8 Isopentenyldiphosphate + Farnesyldiphosphate -> 8 PPi + 8 H+ + Bactoprenyl diphosphate  (cytosol_0)
   Genes: unknown gene

6. (R)-Mevalonate:NAD+ oxidoreductase (CoA-acetylating), EC 1.1.1.88
   2 NAD + CoA + Mevalonic acid <-> 2 NADH + 2 H+ + HMG-CoA  (cytosol_0)
   Genes: fig|190974.3.peg.556

7. ATP:(R)-mevalonate 5-phosphotransferase, EC 2.7.1.36
   ATP + Mevalonic acid <-> ADP + H+ + 5-phosphomevalonate  (cytosol_0)
   Genes: fig|190974.3.peg.230

8. CTP: 2-C-Methyl-D-erythritol 4-phosphate cytidylyltransferase, EC 2.7.7.60
   CTP + 2-C-methyl-D-erythritol4-phosphate <-> PPi + 4--cytidine5-diphospho-2-C-methyl-D-erythritol  (cytosol_0)
   Genes: fig|190974.3.peg.1916

9. 1-Deoxy-D-xylulose-5-phosphate isomeroreductase, EC 1.1.1.267
   NADP + 2-C-methyl-D-erythritol4-phosphate <-> NADPH + H+ + 1-deoxy-D-xylulose5-phosphate  (cytosol_0)

Genes: fig|190974.3.peg.232, fig|190974.3.peg.234, fig|190974.3.peg.556, fig|190974.3.peg.230, fig|190974.3.peg.1916

Subsystem: Terpenoid backbone biosynthesis